Organism: Halorubrum kocurii JCM 14978. Proteins placed by automatic annotation (unreviewed entries).

Sub-pathway: S-adenosyl-L-methionine from L-methionine
Step 1 of 1: methionine adenosyltransferase (EC 2.5.1.6). Genes: mat (C468_15459, M0NLE9)
  L-methionine + ATP + H2O = S-adenosyl-L-methionine + phosphate + diphosphate [RHEA:21080]

Pathway: S-adenosyl-L-methionine biosynthesis (amino-acid biosynthesis) in Halorubrum kocurii JCM 14978.
